Pathway: Phenylalanine, tyrosine and tryptophan biosynthesis - Methylophaga marina
KEGG pathway mmaf00400
Organism: Methylophaga marina (Prokaryotes > Bacteria > other Gammaproteobacteria > Methylophaga)
Genes are placed on KEGG's reference pathway by orthology. The organism may not use every step.
Class: Metabolism > Amino acid metabolism

Shikimate pathway, phosphoenolpyruvate + erythrose-4P => chorismate (module M00022, complete in this genome)
(1) Phosphoenolpyruvate + D-Erythrose 4-phosphate => 2-Dehydro-3-deoxy-D-arabino-heptonate 7-phosphate. Phosphoenolpyruvate + D-Erythrose 4-phosphate + H2O <=> 2-Dehydro-3-deoxy-D-arabino-heptonate 7-phosphate + Orthophosphate (R01826, EC 2.5.1.54). Catalysed by 3-deoxy-7-phosphoheptulonate synthase: aroG (GCM100_25480), GCM100_29280.
(2) 2-Dehydro-3-deoxy-D-arabino-heptonate 7-phosphate => 3-Dehydroquinate. 2-Dehydro-3-deoxy-D-arabino-heptonate 7-phosphate <=> 3-Dehydroquinate + Orthophosphate (R03083, EC 4.2.3.4). Catalysed by shikimate kinase / 3-dehydroquinate synthase: GCM100_17820.
(3) 3-Dehydroquinate <=> 3-Dehydroshikimate. 3-Dehydroquinate <=> 3-Dehydroshikimate + H2O (R03084, EC 4.2.1.10). Catalysed by 3-dehydroquinate dehydratase II: aroQ (GCM100_17440).
(4) 3-Dehydroshikimate <=> Shikimate. Shikimate + NADP+ <=> 3-Dehydroshikimate + NADPH + H+ (R02413, EC 1.1.1.25). Catalysed by shikimate dehydrogenase: aroE (GCM100_23280).
(5) Shikimate => Shikimate 3-phosphate. ATP + Shikimate <=> ADP + Shikimate 3-phosphate (R02412, EC 2.7.1.71). Catalysed by shikimate kinase / 3-dehydroquinate synthase: GCM100_17820.
(6) Shikimate 3-phosphate <=> 5-O-(1-Carboxyvinyl)-3-phosphoshikimate. Phosphoenolpyruvate + Shikimate 3-phosphate <=> Orthophosphate + 5-O-(1-Carboxyvinyl)-3-phosphoshikimate (R03460, EC 2.5.1.19). Catalysed by 3-phosphoshikimate 1-carboxyvinyltransferase: GCM100_06230.
(7) 5-O-(1-Carboxyvinyl)-3-phosphoshikimate => Chorismate. 5-O-(1-Carboxyvinyl)-3-phosphoshikimate <=> Chorismate + Orthophosphate (R01714, EC 4.2.3.5). Catalysed by chorismate synthase: GCM100_18610.

Tryptophan biosynthesis, chorismate => tryptophan (module M00023, partly present)
(1) Chorismate => Anthranilate. Chorismate + Ammonia <=> Anthranilate + Pyruvate + H2O (R00985, EC 4.1.3.27). Catalysed by anthranilate synthase component I: trpE (GCM100_02930). Alternatively: Chorismate + L-Glutamine <=> Anthranilate + Pyruvate + L-Glutamate (R00986, EC 4.1.3.27). Catalysed by anthranilate synthase component I: trpE.
(2) Anthranilate <=> N-(5-Phospho-D-ribosyl)anthranilate. N-(5-Phospho-D-ribosyl)anthranilate + Diphosphate <=> Anthranilate + 5-Phospho-alpha-D-ribose 1-diphosphate (R01073, EC 2.4.2.18). Catalysed by anthranilate phosphoribosyltransferase: trpD_1 (GCM100_02950).
(3) N-(5-Phospho-D-ribosyl)anthranilate <=> 1-(2-Carboxyphenylamino)-1-deoxy-D-ribulose 5-phosphate (R03509, EC 5.3.1.24). Catalysed by phosphoribosylanthranilate isomerase: trpF (GCM100_03670).
(4) 1-(2-Carboxyphenylamino)-1-deoxy-D-ribulose 5-phosphate <=> Indoleglycerol phosphate. 1-(2-Carboxyphenylamino)-1-deoxy-D-ribulose 5-phosphate <=> Indoleglycerol phosphate + CO2 + H2O (R03508, EC 4.1.1.48). Catalysed by indole-3-glycerol phosphate synthase: trpC (GCM100_02960).
(5) Indoleglycerol phosphate <=> L-Tryptophan. L-Serine + Indoleglycerol phosphate <=> L-Tryptophan + D-Glyceraldehyde 3-phosphate + H2O (R02722, EC 4.2.1.20). Catalysed by tryptophan synthase alpha chain: trpA (GCM100_03650); tryptophan synthase beta chain: trpB (GCM100_03660).

Tyrosine biosynthesis, chorismate => HPP => tyrosine (module M00025, partly present)
(1) Chorismate <=> Prephenate (R01715, EC 5.4.99.5). Catalysed by chorismate mutase / prephenate dehydratase: GCM100_28450.
(2) Prephenate <=> 3-(4-Hydroxyphenyl)pyruvate. Prephenate + NAD+ <=> 3-(4-Hydroxyphenyl)pyruvate + CO2 + NADH + H+ (R01728, EC 1.3.1.12). Catalysed by prephenate dehydrogenase: GCM100_06240.
(3) 3-(4-Hydroxyphenyl)pyruvate <=> L-Tyrosine. L-Tyrosine + 2-Oxoglutarate <=> 3-(4-Hydroxyphenyl)pyruvate + L-Glutamate (R00734, EC 2.6.1.1, 2.6.1.9). Catalysed by aspartate aminotransferase: aatA (GCM100_04990); histidinol-phosphate aminotransferase: hisC2 (GCM100_06250), hisC (GCM100_19380).

Further reactions
* Prephenate => Phenylpyruvate. Prephenate <=> Phenylpyruvate + H2O + CO2 (R01373, EC 4.2.1.51). Catalysed by chorismate mutase / prephenate dehydratase: GCM100_28450.
* Phenylpyruvate <=> L-Phenylalanine. L-Phenylalanine + 2-Oxoglutarate <=> Phenylpyruvate + L-Glutamate (R00694, EC 2.6.1.1, 2.6.1.9). Catalysed by aspartate aminotransferase: aatA; histidinol-phosphate aminotransferase: hisC2, hisC.
* L-Arogenate => L-Phenylalanine. L-Arogenate <=> L-Phenylalanine + H2O + CO2 (R00691, EC 4.2.1.51). Catalysed by chorismate mutase / prephenate dehydratase: GCM100_28450.
* Indoleglycerol phosphate <=> Indole. Indoleglycerol phosphate <=> Indole + D-Glyceraldehyde 3-phosphate (R02340, EC 4.2.1.20). Catalysed by tryptophan synthase alpha chain: trpA; tryptophan synthase beta chain: trpB.
* Indole => L-Tryptophan. L-Serine + Indole <=> L-Tryptophan + H2O (R00674, EC 4.2.1.20). Catalysed by tryptophan synthase alpha chain: trpA; tryptophan synthase beta chain: trpB.

Modules complete in this genome
* Shikimate pathway, phosphoenolpyruvate + erythrose-4P => chorismate (M00022)
